Organism: Novosphingobium piscinae. Proteins placed by automatic annotation (unreviewed entries).

Sub-pathway: GMP from XMP (L-Gln route)
Step 1 of 1: GMP synthase (glutamine-hydrolyzing) (EC 6.3.5.2). Genes: guaA (H7F53_15780, A0A7X1G280)
  XMP + L-glutamine + ATP + H2O = GMP + L-glutamate + AMP + diphosphate + 2 H(+) [RHEA:11680]

Pathway: GMP biosynthesis (purine metabolism) in Novosphingobium piscinae.
